Pathway: Acarbose and validamycin biosynthesis - Phocaeicola salanitronis
KEGG pathway bsa00525
Organism: Phocaeicola salanitronis (Prokaryotes > Bacteria > Bacteroidota > Phocaeicola)
The steps and any description are KEGG's general ones. This genome's genes are matched to them by orthology.
Class: Metabolism > Biosynthesis of other secondary metabolites

[Reactions]
- D-Glucose 1-phosphate => dTDP-glucose. dTTP + D-Glucose 1-phosphate <=> Diphosphate + dTDP-glucose (R02328, EC 2.7.7.24). Catalysed by glucose-1-phosphate thymidylyltransferase: Bacsa_0253.
- dTDP-glucose => dTDP-4-oxo-6-deoxy-D-glucose. dTDP-glucose <=> dTDP-4-oxo-6-deoxy-D-glucose + H2O (R06513, EC 4.2.1.46). Catalysed by dTDP-glucose 4,6-dehydratase: Bacsa_3316.
